# Mycolicibacterium monacense JCM 15658

Carbohydrate-active enzymes of this genome, by CAZy family (locus or protein name [GenBank protein]).
Taxonomy ID: 85693
Lineage: cellular organisms; Bacteria; Bacillati; Actinomycetota; Actinomycetes; Mycobacteriales; Mycobacteriaceae; Mycolicibacterium
Glycoside Hydrolases (GH) in 44 proteins; GlycosylTransferases (GT) in 57 proteins; Carbohydrate Esterases (CE) in 16 proteins; Carbohydrate-Binding Modules (CBM) in 4 proteins

GH3
  MMON_44850 [BBZ63184.1]
GH5
  MMON_48250 [BBZ63524.1]
  MMON_48830 [BBZ63582.1]
GH6
  MMON_48500 [BBZ63549.1]
GH13
  MMON_43670 [BBZ63066.1]
  MMON_55790 [BBZ64278.1]
  MMON_09840 (fragment) [BBZ59683.1]
  MMON_07610 (GlgE) [BBZ59460.1]
  MMON_14610 (TreY) [BBZ60160.1]
  MMON_17600 [BBZ60459.1]
  MMON_50350 (TreS) [BBZ63734.1]
GH15
  MMON_11040 [BBZ59803.1]
GH16
  MMON_42960 [BBZ62995.1]
GH19
  MMON_12350 [BBZ59934.1]
GH26
  MMON_43090 [BBZ63008.1]
GH38
  MMON_36860 [BBZ62385.1]
GH57
  MMON_28190 [BBZ61518.1]
GH63
  MMON_47670 [BBZ63466.1]
GH65
  MMON_34770 [BBZ62176.1]
  MMON_11830 [BBZ59882.1]
GH76
  MMON_42140 [BBZ62913.1]
GH77
  MMON_16610 (MalQ) [BBZ60360.1]
GH87
  MMON_33230 [BBZ62022.1]
GH178
  MMON_50570 [BBZ63756.1]
GH183
  MMON_11940 [BBZ59893.1]
  MMON_43020 [BBZ63001.1]
  MMON_18600 [BBZ60559.1]
  MMON_52720 [BBZ63971.1]
GHnc
  MMON_16220 [BBZ60321.1]
  MMON_29750 [BBZ61674.1]
  MMON_10080 [BBZ59707.1]
  MMON_11700 [BBZ59869.1]
  MMON_06010 [BBZ59300.1]
  MMON_10320 [BBZ59731.1]
  MMON_01320 [BBZ58831.1]
  MMON_10310 [BBZ59730.1]
  MMON_56980 [BBZ64397.1]
  MMON_09450 [BBZ59644.1]
  MMON_47970 [BBZ63496.1]
  MMON_29710 [BBZ61670.1]
GT1
  MMON_10220 [BBZ59721.1]
  MMON_33750 [BBZ62074.1]
  MMON_25540 [BBZ61253.1]
  MMON_14140 [BBZ60113.1]
GT2
  MMON_14190 [BBZ60118.1]
  MMON_51390 (Glft2) [BBZ63838.1]
  MMON_51660 (Glft1) [BBZ63865.1]
  MMON_56140 [BBZ64313.1]
  MMON_06680 [BBZ59367.1]
  MMON_37210 [BBZ62420.1]
  MMON_36430 [BBZ62342.1]
  MMON_55340 [BBZ64233.1]
  MMON_41620 [BBZ62861.1]
  MMON_39840 [BBZ62683.1]
  MMON_33330 [BBZ62032.1]
  MMON_21710 (Ppm1) [BBZ60870.1]
  MMON_33300 [BBZ62029.1]
  MMON_33150 [BBZ62014.1]
  MMON_43070 [BBZ63006.1]
  MMON_14180 [BBZ60117.1]
GT4
  MMON_39320 (MgtA) [BBZ62631.1]
  MMON_17810 [BBZ60480.1]
  MMON_03660 [BBZ59065.1]
  MMON_37170 [BBZ62416.1]
  MMON_24310 (PimA) [BBZ61130.1]
  MMON_37180 (fragment) [BBZ62417.1]
  MMON_33640 [BBZ62063.1]
  MMON_28200 [BBZ61519.1]
  MMON_50550 [BBZ63754.1]
  MMON_10050 [BBZ59704.1]
  MMON_13050 (PimB) [BBZ60004.1]
  MMON_33250 [BBZ62024.1]
  MMON_40380 (MshA) [BBZ62737.1]
  MMON_10090 [BBZ59708.1]
  MMON_33240 [BBZ62023.1]
  MMON_39010 (fragment) [BBZ62600.1]
  MMON_44960 (fragment) [BBZ63195.1]
GT20
  MMON_55680 (OtsA) [BBZ64267.1]
GT26
  MMON_37200 (fragment) [BBZ62419.1]
GT28
  MMON_13340 (MurG) [BBZ60033.1]
GT35
  MMON_07620 [BBZ59461.1]
GT39
  MMON_00990 [BBZ58798.1]
GT51
  MMON_47810 (Pona1) [BBZ63480.1]
  MMON_32090 [BBZ61908.1]
  MMON_53400 [BBZ64039.1]
GT53
  MMON_51540 [BBZ63853.1]
  MMON_51550 [BBZ63854.1]
  MMON_51530 [BBZ63852.1]
GT81
  MMON_03620 (GpgS) [BBZ59061.1]
GT85
  MMON_51560 (AftA) [BBZ63855.1]
GT87
  MMON_42870 [BBZ62986.1]
  MMON_03240 (PimE) (fragment) [BBZ59023.1]
  MMON_13140 [BBZ60013.1]
GT89
  MMON_51420 [BBZ63841.1]
GT119
  MMON_13330 (FtsW) [BBZ60032.1]
  MMON_47080 [BBZ63407.1]
CE1
  MMON_51430 [BBZ63842.1]
  MMON_51440 [BBZ63843.1]
  MMON_30930 (FbpB) [BBZ61792.1]
  MMON_28510 (Fbpc_3) [BBZ61550.1]
  MMON_17580 [BBZ60457.1]
  MMON_01940 [BBZ58893.1]
CE4
  MMON_26470 [BBZ61346.1]
CE4+GT2
  MMON_12360 [BBZ59935.1]
CE5
  MMON_48510 (Cut2_2) [BBZ63550.1]
  MMON_27950 [BBZ61494.1]
  MMON_49280 (Cut5) [BBZ63627.1]
  MMON_35310 (Cut2_1) [BBZ62230.1]
  MMON_51780 [BBZ63877.1]
  MMON_35300 [BBZ62229.1]
CE14
  MMON_02260 (McA) [BBZ58925.1]
  MMON_03340 (MshB) [BBZ59033.1]
CBM48+GH13
  MMON_14620 (Glgx_1) [BBZ60161.1]
  MMON_07600 (GlgB) [BBZ59459.1]
  MMON_50410 (Glgx_2) [BBZ63740.1]
  MMON_14600 (TreZ) [BBZ60159.1]